mTOR signaling pathway - Cimex lectularius (bed bug)
KEGG pathway clec04150
Organism: Cimex lectularius (bed bug) (Eukaryotes > Animals > Insects > other Insecta)
Projected from a reference pathway through KEGG orthologs, so not all of it need apply to this organism.
Class: Environmental Information Processing > Signal transduction

[Interactions and regulation (reference wiring, genes placed by orthology)]
- Key: -> activation, -| inhibition, => induced expression, =| repressed expression, --- binding, -+- dissociation, ..> indirect effect, -/- lost interaction, ... state change.
- mio group (mio, Nup44A, Wdr24, Wdr59, Sec13) -| Iml1/Nprl2/106665232 [NPRL3]
- Iml1/Nprl2/106665232 [NPRL3] -| RagA-B
- RagA-B --- RagC-D
- AMP -> AMPKalpha
- AMPKalpha -> Tsc1/gig (phosphorylation)
- AMPKalpha -| Tor (phosphorylation)
- Tsc1/gig -| Rheb
- Rheb -> Tor
- Tor --- Lst8; raptor; Tti1
- Tor -> toc/CLIP-190; Lpin; 106664197 [RPS6KB] (phosphorylation)
- Tor -| Atg1 (phosphorylation)
- 106664197 [RPS6KB] -> 106664499 [EIF4B]; RpS6 (phosphorylation)
- the complex of Lkb1 + Stlk + Mo25 -> AMPKalpha (phosphorylation)
- 106660920 [SLC38A9] -> Lamtor2 group (Lamtor2, Lamtor3, Lamtor5, 106668951 [LAMTOR1])
- Lamtor2 group -> the complex of RagA-B + RagC-D
- the complex of RagA-B + RagC-D -> Tor
- Vha55 group (Vha55, Vha44, Vha36-1, Vha26, Vha14-1, Vha13, VhaSFD, 106673030 [ATPeV1A], 106672927 [ATPeV1C], 106671943 [ATPeV1E], 106662823 [ATPeV1E]) -> Lamtor2 group
- Skp2 -| RagA-B (ubiquitination)
- wg group (wg, Wnt2, Wnt10, 106671088 [WNT4], 106671110 [WNT5], 106673350 [WNT8], 106666731 [WNT9]) -> the complex of fz/106672961 [FZD5_8]/106668647 [FZD9_10] + arr
- the complex of fz/106672961 [FZD5_8]/106668647 [FZD9_10] + arr -> dsh
- dsh -| sgg
- sgg -> Tsc1/gig (phosphorylation)
- fz/106672961 [FZD5_8]/106668647 [FZD9_10] --- arr
- 106666374 [IKBKB] -| Tsc1/gig (phosphorylation)
- drk -> Sos/106674064 [SOS]
- Sos/106674064 [SOS] -> Ras85D
- Ras85D -> 106668148 [BRAF]
- 106668148 [BRAF] -> Dsor1 (phosphorylation)
- Dsor1 -> rl (phosphorylation)
- rl -> 106667472 [RPS6KA] (phosphorylation)
- rl -| Tsc1/gig (phosphorylation)
- 106667472 [RPS6KA] -| Tsc1/gig (phosphorylation)
- Pten -| Phosphatidylinositol-3,4,5-trisphosphate (phosphorylation)
- Phosphatidylinositol-3,4,5-trisphosphate -> Pdk1
- Pdk1 -> Akt (phosphorylation)
- Akt -| PRAS40; Tsc1/gig (phosphorylation)
- PRAS40 -| raptor; Tor
- 106664197 [RPS6KB] -| chico (phosphorylation)
- chico -> Pi3K92E/Pi3K21B (phosphorylation)
- Pi3K92E/Pi3K21B -> Phosphatidylinositol-3,4,5-trisphosphate
- Pi3K92E/Pi3K21B -> Tor (phosphorylation)
- Tor --- rictor
- Tor -> Rho1; Pkc53E (phosphorylation)
- rictor --- Sin1

[Genes]
- mnd (106668376): Y+L amino acid transporter 2 isoform X1 [K13780]
- gb (106664641): Y+L amino acid transporter 2 [K13780]
- JhI-21 (106667916): large neutral amino acids transporter small subunit 1 isoform X1 [K13780]
- 106660920: sodium-coupled neutral amino acid transporter 9 homolog isoform X1 [K14995]
- 106673030: V-type proton ATPase catalytic subunit A [K02145; EC 7.1.2.2]
- Vha55 (106670053): V-type proton ATPase subunit B [K02147]
- 106672927: V-type proton ATPase subunit C 1-B-like [K02148]
- Vha44 (106667222): V-type proton ATPase subunit C isoform X3 [K02148]
- Vha36-1 (106661066): V-type proton ATPase subunit D [K02149]
- 106671943: V-type proton ATPase subunit E 2-like isoform X1 [K02150]
- Vha26 (106667865): V-type proton ATPase subunit E isoform X1 [K02150]
- 106662823: V-type proton ATPase subunit E 1-like isoform X1 [K02150]
- Vha14-1 (106664850): V-type proton ATPase subunit F [K02151]
- Vha13 (106663926): V-type proton ATPase subunit G [K02152]
- VhaSFD (106669253): V-type proton ATPase subunit H [K02144]
- 106668951: ragulator complex protein LAMTOR1-like [K20397]
- Lamtor2 (106661835): ragulator complex protein LAMTOR2 [K20398]
- Lamtor3 (106662399): ragulator complex protein LAMTOR3-A isoform X1 [K04370]
- Lamtor5 (106661040): uncharacterized protein LOC106661040 [K16344]
- RagA-B (106664571): ras-related GTP-binding protein A isoform X1 [K16185]
- RagC-D (106660955): ras-related GTP-binding protein C [K16186]
- mio (106662567): GATOR complex protein MIOS-B [K20407]
- Nup44A (106669421): nucleoporin SEH1 [K14299]
- Wdr24 (106669631): GATOR complex protein WDR24 isoform X1 [K20408]
- Wdr59 (106670662): GATOR complex protein WDR59 isoform X1 [K20409]
- Sec13 (106666102): protein SEC13 homolog [K14004]
- Iml1 (106672230): GATOR complex protein DEPDC5 isoform X1 [K20404]
- Nprl2 (106669429): GATOR complex protein NPRL2 [K20405]
- 106665232: GATOR complex protein NPRL3-like [K20406]
- Skp2 (106671910): S-phase kinase-associated protein 2 [K03875]
- raptor (106673798): regulatory-associated protein of mTOR isoform X1 [K07204]
- PRAS40 (106669992): uncharacterized protein LOC106669992 [K16184]
- Tor (106669228): serine/threonine-protein kinase mTOR [K07203; EC 2.7.11.1]
- Lst8 (106669943): target of rapamycin complex subunit lst8 [K08266]
- Tti1 (106672697): TELO2-interacting protein 1 homolog isoform X1 [K20403]
- CLIP-190 (106669650): restin homolog isoform X1 [K10421]
- toc (106667704): CAP-Gly domain-containing linker protein 1 [K10421]
- Lpin (106674418): phosphatidate phosphatase LPIN3 isoform X4 [K15728; EC 3.1.3.4]
- Atg1 (106669448): serine/threonine-protein kinase ULK2 isoform X1 [K08269; EC 2.7.11.1]
- 106672915: eukaryotic translation initiation factor 4E-1A-like [K03259]
- eIF4EHP (106674374): eukaryotic translation initiation factor 4E type 2 isoform X1 [K03259]
- 112127283: eukaryotic translation initiation factor 4E-like isoform X1 [K03259]
- 106664197: ribosomal protein S6 kinase beta-1-like isoform X1 [K04688; EC 2.7.11.1]
- 106664499: eukaryotic translation initiation factor 4B-like isoform X1 [K03258]
- RpS6 (106663938): 40S ribosomal protein S6 [K02991]
- Stlk (106661405): STE20-related kinase adapter protein alpha isoform X1 [K08271]
- Lkb1 (106669396): serine/threonine-protein kinase STK11 [K07298; EC 2.7.11.1]
- Mo25 (106665696): protein Mo25 [K08272]
- AMPKalpha (106674381): 5'-AMP-activated protein kinase catalytic subunit alpha-2 [K07198; EC 2.7.11.31]
- Tsc1 (106668256): hamartin [K07206]
- gig (106673138): tuberin [K07207]
- Rheb (106673079): GTP-binding protein Rheb homolog [K07208]
- wg (106666761): protein wingless isoform X1 [K03209]
- 106671088: protein Wnt-4-like isoform X1 [K00408]
- 106671110: protein Wnt-5a-like isoform X1 [K00444]
- Wnt2 (106671019): protein Wnt-7b isoform X1 [K00572]
- 106673350: protein Wnt-8b-like [K00714]
- 106666731: protein Wnt-4-like [K01064]
- Wnt10 (106666840): protein Wnt-10a [K01357]
- fz (106672598): frizzled-2 [K02432]
- 106672961: frizzled-2-like [K02375]
- 106668647: frizzled-10-A-like [K02842]
- arr (106666094): low-density lipoprotein receptor-related protein 6 isoform X1 [K03068]
- dsh (106662264): segment polarity protein dishevelled homolog DVL-3 [K02353]
- sgg (106665236): glycogen synthase kinase-3 beta isoform X1 [K03083; EC 2.7.11.26]
- 106666374: inhibitor of nuclear factor kappa-B kinase subunit alpha-like isoform X1 [K07209; EC 2.7.11.10]
- 112127432: LIRP-like [K04526]
- 106672819: uncharacterized protein LOC106672819 [K05459]
- drk (106663478): protein enhancer of sevenless 2B [K04364]
- Sos (106669246): protein son of sevenless isoform X1 [K03099]
- 106674064: uncharacterized protein LOC106674064 [K03099]
- Ras85D (106670071): GTPase HRas [K07827]
- 106668148: raf homolog serine/threonine-protein kinase phl [K04365; EC 2.7.11.1]
- Dsor1 (106663880): dual specificity mitogen-activated protein kinase kinase dSOR1 [K04368; EC 2.7.12.2]
- rl (106669706): mitogen-activated protein kinase 1 [K04371; EC 2.7.11.24]
- 106667472: ribosomal protein S6 kinase 2 beta-like isoform X1 [K04373; EC 2.7.11.1]
- chico (106667510): insulin receptor substrate 1 isoform X1 [K16172]
- Pi3K21B (106664096): phosphatidylinositol 3-kinase regulatory subunit alpha isoform X1 [K02649]
- Pi3K92E (106672893): phosphatidylinositol 4,5-bisphosphate 3-kinase catalytic subunit delta isoform [K00922; EC 2.7.1.153]
- Pten (106665060): phosphatidylinositol 3,4,5-trisphosphate 3-phosphatase and dual-specificity protein phosphatase PTEN isoform X1 [K01110; EC 3.1.3.16, 3.1.3.48, 3.1.3.67]
- Pdk1 (106663173): 3-phosphoinositide-dependent protein kinase 1 isoform X1 [K06276; EC 2.7.11.1]
- Akt (106662816): RAC serine/threonine-protein kinase [K04456; EC 2.7.11.1]
- Sin1 (106667862): target of rapamycin complex 2 subunit MAPKAP1 [K20410]
- rictor (106660821): rapamycin-insensitive companion of mTOR isoform X1 [K08267]
- Rho1 (106662745): ras-like GTP-binding protein Rho1 [K04513]
- Pkc53E (106664526): protein kinase C, brain isozyme isoform X1 [K02677; EC 2.7.11.13]
